Organism: Geodermatophilus obscurus. Proteins placed by automatic annotation (unreviewed entries).

Sub-pathway: (S)-tetrahydrodipicolinate from L-aspartate
Step 1 of 4: aspartate kinase (EC 2.7.2.4). Genes: SAMN05660359_01494 (A0A1I5EJH9)
  L-aspartate + ATP = 4-phospho-L-aspartate + ADP [RHEA:23776]
Step 2 of 4: aspartate-semialdehyde dehydrogenase (EC 1.2.1.11). Genes: asd (SAMN05660359_01495, A0A1I5EJ66)
  L-aspartate 4-semialdehyde + phosphate + NADP(+) = 4-phospho-L-aspartate + NADPH + H(+) [RHEA:24284]
Step 3 of 4: 4-hydroxy-tetrahydrodipicolinate synthase (EC 4.3.3.7). Genes: dapA (SAMN05660359_03546, A0A1I5H8V0)
  L-aspartate 4-semialdehyde + pyruvate = (2S,4S)-4-hydroxy-2,3,4,5-tetrahydrodipicolinate + H2O + H(+) [RHEA:34171]
Step 4 of 4: 4-hydroxy-tetrahydrodipicolinate reductase (EC 1.17.1.8). Genes: dapB (SAMN05660359_04544, A0A1I5IET5)
  (S)-2,3,4,5-tetrahydrodipicolinate + NADP(+) + H2O = (2S,4S)-4-hydroxy-2,3,4,5-tetrahydrodipicolinate + NADPH + H(+) [RHEA:35331]
  (S)-2,3,4,5-tetrahydrodipicolinate + NAD(+) + H2O = (2S,4S)-4-hydroxy-2,3,4,5-tetrahydrodipicolinate + NADH + H(+) [RHEA:35323]

Sub-pathway: LL-2,6-diaminopimelate from (S)-tetrahydrodipicolinate (succinylase route)
Step 1 of 3: 2,3,4,5-tetrahydropyridine-2,6-dicarboxylate N-succinyltransferase (EC 2.3.1.117). Genes: dapD (SAMN05660359_01006, A0A1I5DSB6)
  (S)-2,3,4,5-tetrahydrodipicolinate + succinyl-CoA + H2O = (S)-2-succinylamino-6-oxoheptanedioate + CoA [RHEA:17325]

Sub-pathway: DL-2,6-diaminopimelate from LL-2,6-diaminopimelate
Step 1 of 1: diaminopimelate epimerase (EC 5.1.1.7). Genes: dapF (SAMN05660359_03510, A0A1I5H7M9)
  (2S,6S)-2,6-diaminopimelate = meso-2,6-diaminopimelate [RHEA:15393]

Sub-pathway: L-lysine from DL-2,6-diaminopimelate
Step 1 of 1: diaminopimelate decarboxylase (EC 4.1.1.20). Genes: lysA (SAMN05660359_03076, A0A1I5GRQ8)
  meso-2,6-diaminopimelate + H(+) = L-lysine + CO2 [RHEA:15101]

Pathway: L-lysine biosynthesis via DAP pathway (amino-acid biosynthesis) in Geodermatophilus obscurus.
